One subsystem of Gut microbiome atlas model msp_0249, a genome-scale metabolic model of unclassified Ruminococcaceae (metagenomic species pangenome msp_0249): 26 reactions.
The model file names no subsystems; reactions are grouped by the subsystem or pathway that their identifiers have in BiGG, VMH, KEGG or MetaCyc, so a group may be only a fragment of its pathway.

- Oxaloacetate + GTP + H+ => CO2 + GDP + Phosphoenolpyruvate in the cytosol. GTP:oxaloacetate carboxy-lyase (transphosphorylating) (EC 4.1.1.32), no gene assigned.
- ADP + Phosphoenolpyruvate => ATP + Pyruvate in the cytosol. ATP:pyruvate O2-phosphotransferase (EC 2.7.1.40), no gene assigned.
- Pyruvate + TPP + H+ => CO2 + 2-Hydroxyethyl-ThPP in the cytosol. pyruvate:thiamin diphosphate acetaldehydetransferase (EC 1.2.4.1, 2.2.1.6, 4.1.1.1), no gene assigned.
- NADH + Pyruvate + H+ => NAD + L-Lactate in the cytosol. (S)-Lactate:NAD+ oxidoreductase (EC 1.1.1.27), no gene assigned.
- CoA + Pyruvate + 2 Oxidizedferredoxin => CO2 + Acetyl-CoA + 2 H+ + 2 Reducedferredoxin in the cytosol. pyruvate:ferredoxin 2-oxidoreductase (CoA-acetylating) (EC 1.2.7.1), no gene assigned.
- Acetyl-CoA + Dihydrolipoamide <=> CoA + S-Acetyldihydrolipoamide in the cytosol. acetyl-CoA:enzyme N6-(dihydrolipoyl)lysine S-acetyltransferase (EC 2.3.1.12), no gene assigned.
- 2-Phospho-D-glycerate <=> H2O + Phosphoenolpyruvate in the cytosol. 2-Phospho-D-glycerate hydro-lyase (EC 4.2.1.11), no gene assigned.
- Oxaloacetate + H+ + ITP => CO2 + Phosphoenolpyruvate + IDP in the cytosol. ITP:oxaloacetate carboxy-lyase (transphosphorylating) (EC 4.1.1.32), no gene assigned.
- NAD + Ethanol <=> NADH + H+ + Acetaldehyde in the cytosol. Ethanol:NAD+ oxidoreductase (EC 1.1.1.1, 1.1.1.71), no gene assigned.
- H2O + NAD + Acetaldehyde => NADH + Acetate + 2 H+ in the cytosol. Acetaldehyde:NAD+ oxidoreductase (EC 1.2.1.3, 1.2.1.5), no gene assigned.
- ATP + CoA + Acetate + H+ => PPi + AMP + Acetyl-CoA in the cytosol. Acetate:CoA ligase (AMP-forming) (EC 6.2.1.1), no gene assigned.
- H2O + NADP + Acetaldehyde => NADPH + Acetate + 2 H+ in the cytosol. Acetaldehyde:NADP+ oxidoreductase (EC 1.2.1.3, 1.2.1.5, 1.2.1.4), no gene assigned.
- Glucose-1-phosphate <=> D-glucose-6-phosphate in the cytosol. alpha-D-Glucose 1-phosphate 1,6-phosphomutase (EC 5.4.2.2, 5.4.2.5), no gene assigned.
- D-glucose-6-phosphate <=> beta-D-Glucose 6-phosphate in the cytosol. alpha-D-Glucose 6-phosphate ketol-isomerase (EC 5.1.3.15, 5.3.1.9), no gene assigned.
- beta-D-Glucose 6-phosphate <=> D-fructose-6-phosphate in the cytosol. beta-D-Glucose 6-phosphate ketol-isomerase (EC 5.3.1.9), no gene assigned.
- Glyceraldehyde3-phosphate <=> Glycerone-phosphate in the cytosol. D-Glyceraldehyde-3-phosphate ketol-isomerase (EC 5.3.1.1), no gene assigned.
- NAD + Phosphate + Glyceraldehyde3-phosphate <=> NADH + 1,3-Bisphospho-D-glycerate in the cytosol. D-Glyceraldehyde-3-phosphate:NAD+ oxidoreductase(phosphorylating) (EC 1.2.1.12, 1.2.1.13, 1.2.1.59), no gene assigned.
- ADP + 1,3-Bisphospho-D-glycerate => ATP + H+ + 3-Phosphoglycerate in the cytosol. ATP:3-phospho-D-glycerate 1-phosphotransferase (EC 2.7.2.3), no gene assigned.
- 2-Phospho-D-glycerate <=> 3-Phosphoglycerate in the cytosol. 2-Phospho-D-glycerate 2,3-phosphomutase (EC 5.4.2.1, 5.4.2.4), no gene assigned.
- D-Glucose <=> beta-D-Glucose in the cytosol. alpha-D-Glucose 1-epimerase (EC 5.1.3.3), no gene assigned.
- ATP + beta-D-Glucose => ADP + beta-D-Glucose 6-phosphate in the cytosol. ATP:D-glucose 6-phosphotransferase (EC 2.7.1.1, 2.7.1.2), no gene assigned.
- D-Glucose + H+ + Protein N-pros-phosphohistidine => D-glucose-6-phosphate + Protein histidine in the cytosol. Protein-N(pai)-phosphohistidine:sugar N(pai)-phosphotransferase (EC 2.7.1.69), no gene assigned.
- H+ + Salicin + Protein N-pros-phosphohistidine => Salicin-6P + Protein histidine in the cytosol. Protein-N(pai)-phosphohistidine:sugar N(pai)-phosphotransferase (EC 2.7.1.69), no gene assigned.
- H2O + Salicin-6P => beta-D-Glucose 6-phosphate + Saligenin in the cytosol. Salicin 6-phosphate glucohydrolase (EC 3.2.1.86), no gene assigned.
- H+ + Ursin + Protein N-pros-phosphohistidine => Arbutin-6P + Protein histidine in the cytosol. Protein-N(pai)-phosphohistidine:sugar N(pai)-phosphotransferase (EC 2.7.1.69), no gene assigned.
- H2O + Arbutin-6P => Quinol + beta-D-Glucose 6-phosphate in the cytosol. Arbutin 6-phosphate glucohydrolase (EC 3.2.1.86), no gene assigned.

Subsystem: Glycolysis / Gluconeogenesis